Pathway: Peroxisome - Klebsiella electrica
KEGG pathway ree04146
Organism: Klebsiella electrica (Prokaryotes > Bacteria > Enterobacteria > Klebsiella)
Genes are placed on KEGG's reference pathway by orthology. The organism may not use every step.
Class: Cellular Processes > Transport and catabolism

Peroxisomes are essential organelles that play a key role in redox signalling and lipid homeostasis. They contribute to many crucial metabolic processes such as fatty acid oxidation, biosynthesis of ether lipids and free radical detoxification. The biogenesis of peroxisomes starts with the early peroxins PEX3, PEX16 and PEX19 and proceeds via several steps. The import of membrane proteins into peroxisomes needs PEX19 for recognition, targeting and insertion via docking at PEX3. Matrix proteins in the cytosol are recognized by peroxisomal targeting signals (PTS) and transported to the docking complex at the peroxisomal membrane. Peroxisomes' deficiencies lead to severe and often fatal inherited peroxisomal disorders (PD). PDs are usually classified in two groups. The first group is disorders of peroxisome biogenesis which include Zellweger syndrome, and the second group is single peroxisomal enzyme deficiencies.

Genes
- fadD (electrica_01922): Long-chain-fatty-acid--CoA ligase [K01897; EC 6.2.1.3]
- nudC (electrica_04808): NADH pyrophosphatase [K03426; EC 3.6.1.22]
- icd (electrica_03084): Isocitrate dehydrogenase [NADP] [K00031; EC 1.1.1.42]
- sodC (electrica_02267): Superoxide dismutase [Cu-Zn] precursor [K04565; EC 1.15.1.1]
- sodB (electrica_02250): Superoxide dismutase [Fe] [K04564; EC 1.15.1.1]
- sodA (electrica_04966): Superoxide dismutase [Mn] [K04564; EC 1.15.1.1]
